Tyrosine metabolism in unclassified Phascolarctobacterium (metagenomic species pangenome msp_2015)
Subsystem of Gut microbiome atlas model msp_2015, a genome-scale metabolic model of unclassified Phascolarctobacterium (metagenomic species pangenome msp_2015). It holds 4 reactions.
The model file names no subsystems; reactions are grouped by the subsystem or pathway that their identifiers have in BiGG, VMH, KEGG or MetaCyc, so a group may be only a fragment of its pathway.

1. 3-Fumarylpyruvate acylhydrolase (rxn00801), EC 3.7.1.5
   H2O + 3-Fumarylpyruvate => Pyruvate + H+ + Fumarate  (cytosol)

2. 4-Hydroxyphenylacetate:CoA ligase (AMP-forming) (rxn01946), EC 6.2.1.30, 6.2.1.-
   ATP + CoA + H+ + 4-Hydroxyphenylacetate => PPi + AMP + 4-Hydroxyphenylacetyl-CoA  (cytosol)

3. 5-Oxopent-3-ene-1,2,5-tricarboxylate carboxy-lyase (rxn03041), EC 4.1.1.68
   H+ + 5-Carboxy-2-oxohept-3-enedioate => CO2 + 2-Hydroxyhepta-2,4-dienedioate  (cytosol)

4. rxn02885, EC 5.3.3.-
   2-Hydroxyhepta-2,4-dienedioate => 2-Oxohept-3-enedioate  (cytosol)